A KEGG organism pathway
Organism: Klebsiella terrigena (Prokaryotes > Bacteria > Enterobacteria > Klebsiella)
Projected from a reference pathway through KEGG orthologs, so not all of it need apply to this organism.

## Reaction sequence 1 (genes listed for only part of it)
Step 1: Palmitoyl-CoA => trans-Hexadec-2-enoyl-CoA. Palmitoyl-CoA + FAD <=> trans-Hexadec-2-enoyl-CoA + FADH2 (R01279, EC 1.3.99.-). Catalysed by acyl-CoA dehydrogenase: NCTC13098_06008.
Step 2: trans-Hexadec-2-enoyl-CoA <=> (S)-3-Hydroxyhexadecanoyl-CoA. (S)-3-Hydroxyhexadecanoyl-CoA <=> trans-Hexadec-2-enoyl-CoA + H2O (R04738, EC 4.2.1.17). Catalysed by enoyl-CoA hydratase: echA8 (NCTC13098_04019); 3-hydroxyacyl-CoA dehydrogenase / enoyl-CoA hydratase / 3-hydroxybutyryl-CoA epimerase: fadJ (NCTC13098_01915); 3-hydroxyacyl-CoA dehydrogenase / enoyl-CoA hydratase / 3-hydroxybutyryl-CoA epimerase / enoyl-CoA isomerase: fadB (NCTC13098_06973).
Step 3: (S)-3-Hydroxyhexadecanoyl-CoA <=> 3-Oxopalmitoyl-CoA. (S)-3-Hydroxyhexadecanoyl-CoA + NAD+ <=> 3-Oxopalmitoyl-CoA + NADH + H+ (R04737, EC 1.1.1.35). Catalysed by 3-hydroxyacyl-CoA dehydrogenase / enoyl-CoA hydratase / 3-hydroxybutyryl-CoA epimerase: fadJ; 3-hydroxyacyl-CoA dehydrogenase / enoyl-CoA hydratase / 3-hydroxybutyryl-CoA epimerase / enoyl-CoA isomerase: fadB.
Step 4: 3-Oxopalmitoyl-CoA <=> Tetradecanoyl-CoA + Acetyl-CoA. Tetradecanoyl-CoA + Acetyl-CoA <=> CoA + 3-Oxopalmitoyl-CoA (R03991, EC 2.3.1.16). Catalysed by acetyl-CoA acyltransferase: fadI_2 (NCTC13098_01914), fadA (NCTC13098_06974).
Step 5: Tetradecanoyl-CoA => trans-Tetradec-2-enoyl-CoA. Tetradecanoyl-CoA + FAD <=> trans-Tetradec-2-enoyl-CoA + FADH2 (R03990, EC 1.3.99.-). Catalysed by acyl-CoA dehydrogenase: NCTC13098_06008.
Step 6: trans-Tetradec-2-enoyl-CoA <=> (S)-3-Hydroxytetradecanoyl-CoA. (S)-3-Hydroxytetradecanoyl-CoA <=> trans-Tetradec-2-enoyl-CoA + H2O (R04740, EC 4.2.1.17). Catalysed by enoyl-CoA hydratase: echA8; 3-hydroxyacyl-CoA dehydrogenase / enoyl-CoA hydratase / 3-hydroxybutyryl-CoA epimerase: fadJ; 3-hydroxyacyl-CoA dehydrogenase / enoyl-CoA hydratase / 3-hydroxybutyryl-CoA epimerase / enoyl-CoA isomerase: fadB.
Step 7: (S)-3-Hydroxytetradecanoyl-CoA <=> 3-Oxotetradecanoyl-CoA. (S)-3-Hydroxytetradecanoyl-CoA + NAD+ <=> 3-Oxotetradecanoyl-CoA + NADH (R04739, EC 1.1.1.35). Catalysed by 3-hydroxyacyl-CoA dehydrogenase / enoyl-CoA hydratase / 3-hydroxybutyryl-CoA epimerase: fadJ; 3-hydroxyacyl-CoA dehydrogenase / enoyl-CoA hydratase / 3-hydroxybutyryl-CoA epimerase / enoyl-CoA isomerase: fadB.
Step 8: 3-Oxotetradecanoyl-CoA <=> Lauroyl-CoA + Acetyl-CoA. Lauroyl-CoA + Acetyl-CoA <=> CoA + 3-Oxotetradecanoyl-CoA (R03858, EC 2.3.1.16). Catalysed by acetyl-CoA acyltransferase: fadI_2, fadA.
Step 9: Lauroyl-CoA => 2-trans-Dodecenoyl-CoA. Lauroyl-CoA + FAD <=> 2-trans-Dodecenoyl-CoA + FADH2 (R03857, EC 1.3.99.-). Catalysed by acyl-CoA dehydrogenase: NCTC13098_06008.
Step 10: 2-trans-Dodecenoyl-CoA <=> (S)-3-Hydroxydodecanoyl-CoA. (S)-3-Hydroxydodecanoyl-CoA <=> 2-trans-Dodecenoyl-CoA + H2O (R04170, EC 4.2.1.17). Catalysed by enoyl-CoA hydratase: echA8; 3-hydroxyacyl-CoA dehydrogenase / enoyl-CoA hydratase / 3-hydroxybutyryl-CoA epimerase: fadJ; 3-hydroxyacyl-CoA dehydrogenase / enoyl-CoA hydratase / 3-hydroxybutyryl-CoA epimerase / enoyl-CoA isomerase: fadB.
Step 11: (S)-3-Hydroxydodecanoyl-CoA <=> 3-Oxododecanoyl-CoA. (S)-3-Hydroxydodecanoyl-CoA + NAD+ <=> 3-Oxododecanoyl-CoA + NADH + H+ (R04741, EC 1.1.1.35). Catalysed by 3-hydroxyacyl-CoA dehydrogenase / enoyl-CoA hydratase / 3-hydroxybutyryl-CoA epimerase: fadJ; 3-hydroxyacyl-CoA dehydrogenase / enoyl-CoA hydratase / 3-hydroxybutyryl-CoA epimerase / enoyl-CoA isomerase: fadB.
Step 12: 3-Oxododecanoyl-CoA <=> Decanoyl-CoA + Acetyl-CoA. Decanoyl-CoA + Acetyl-CoA <=> CoA + 3-Oxododecanoyl-CoA (R04742, EC 2.3.1.16). Catalysed by acetyl-CoA acyltransferase: fadI_2, fadA.
Step 13: Decanoyl-CoA => trans-Dec-2-enoyl-CoA. Decanoyl-CoA + FAD <=> trans-Dec-2-enoyl-CoA + FADH2 (R04754, EC 1.3.99.-). Catalysed by acyl-CoA dehydrogenase: NCTC13098_06008.
Step 14: trans-Dec-2-enoyl-CoA <=> (S)-Hydroxydecanoyl-CoA. (S)-Hydroxydecanoyl-CoA <=> trans-Dec-2-enoyl-CoA + H2O (R04744, EC 4.2.1.17). Catalysed by enoyl-CoA hydratase: echA8; 3-hydroxyacyl-CoA dehydrogenase / enoyl-CoA hydratase / 3-hydroxybutyryl-CoA epimerase: fadJ; 3-hydroxyacyl-CoA dehydrogenase / enoyl-CoA hydratase / 3-hydroxybutyryl-CoA epimerase / enoyl-CoA isomerase: fadB.
Step 15: (S)-Hydroxydecanoyl-CoA <=> 3-Oxodecanoyl-CoA. Reaction R04743. No gene is listed for this step.
Step 16: 3-Oxodecanoyl-CoA <=> Octanoyl-CoA + Acetyl-CoA. Octanoyl-CoA + Acetyl-CoA <=> CoA + 3-Oxodecanoyl-CoA (R03778, EC 2.3.1.16). Catalysed by acetyl-CoA acyltransferase: fadI_2, fadA.
Step 17: Octanoyl-CoA => trans-Oct-2-enoyl-CoA. Octanoyl-CoA + FAD <=> trans-Oct-2-enoyl-CoA + FADH2 (R03777, EC 1.3.99.-). Catalysed by acyl-CoA dehydrogenase: NCTC13098_06008.
Step 18: trans-Oct-2-enoyl-CoA <=> (S)-3-Hydroxyoctanoyl-CoA. (S)-3-Hydroxyoctanoyl-CoA <=> trans-Oct-2-enoyl-CoA + H2O (R04746, EC 4.2.1.17). Catalysed by enoyl-CoA hydratase: echA8; 3-hydroxyacyl-CoA dehydrogenase / enoyl-CoA hydratase / 3-hydroxybutyryl-CoA epimerase: fadJ; 3-hydroxyacyl-CoA dehydrogenase / enoyl-CoA hydratase / 3-hydroxybutyryl-CoA epimerase / enoyl-CoA isomerase: fadB.
Step 19: (S)-3-Hydroxyoctanoyl-CoA <=> 3-Oxooctanoyl-CoA. (S)-3-Hydroxyoctanoyl-CoA + NAD+ <=> 3-Oxooctanoyl-CoA + NADH + H+ (R04745, EC 1.1.1.35). Catalysed by 3-hydroxyacyl-CoA dehydrogenase / enoyl-CoA hydratase / 3-hydroxybutyryl-CoA epimerase: fadJ; 3-hydroxyacyl-CoA dehydrogenase / enoyl-CoA hydratase / 3-hydroxybutyryl-CoA epimerase / enoyl-CoA isomerase: fadB.
Step 20: 3-Oxooctanoyl-CoA <=> Hexanoyl-CoA + Acetyl-CoA. Hexanoyl-CoA + Acetyl-CoA <=> CoA + 3-Oxooctanoyl-CoA (R04747, EC 2.3.1.16). Catalysed by acetyl-CoA acyltransferase: fadI_2, fadA.
Step 21: Hexanoyl-CoA => trans-Hex-2-enoyl-CoA. Hexanoyl-CoA + FAD <=> trans-Hex-2-enoyl-CoA + FADH2 (R04751, EC 1.3.99.-). Catalysed by acyl-CoA dehydrogenase: NCTC13098_06008.
Step 22: trans-Hex-2-enoyl-CoA <=> (S)-Hydroxyhexanoyl-CoA. (S)-Hydroxyhexanoyl-CoA <=> trans-Hex-2-enoyl-CoA + H2O (R04749, EC 4.2.1.17). Catalysed by enoyl-CoA hydratase: echA8; 3-hydroxyacyl-CoA dehydrogenase / enoyl-CoA hydratase / 3-hydroxybutyryl-CoA epimerase: fadJ; 3-hydroxyacyl-CoA dehydrogenase / enoyl-CoA hydratase / 3-hydroxybutyryl-CoA epimerase / enoyl-CoA isomerase: fadB.
Step 23: (S)-Hydroxyhexanoyl-CoA <=> 3-Oxohexanoyl-CoA. (S)-Hydroxyhexanoyl-CoA + NAD+ <=> 3-Oxohexanoyl-CoA + NADH + H+ (R04748, EC 1.1.1.35). Catalysed by 3-hydroxyacyl-CoA dehydrogenase / enoyl-CoA hydratase / 3-hydroxybutyryl-CoA epimerase: fadJ; 3-hydroxyacyl-CoA dehydrogenase / enoyl-CoA hydratase / 3-hydroxybutyryl-CoA epimerase / enoyl-CoA isomerase: fadB.
Step 24: 3-Oxohexanoyl-CoA <=> Butanoyl-CoA + Acetyl-CoA. Acetyl-CoA + Butanoyl-CoA <=> CoA + 3-Oxohexanoyl-CoA (R01177, EC 2.3.1.16, 2.3.1.9). Catalysed by acetyl-CoA C-acetyltransferase: thlA_2 (NCTC13098_01248); acetyl-CoA acyltransferase: fadI_2, fadA.
Step 25: Butanoyl-CoA => Crotonoyl-CoA. Butanoyl-CoA + FAD <=> FADH2 + Crotonoyl-CoA (R01175, EC 1.3.99.-). Catalysed by acyl-CoA dehydrogenase: NCTC13098_06008.
Step 26: Crotonoyl-CoA <=> (S)-3-Hydroxybutanoyl-CoA. (S)-3-Hydroxybutanoyl-CoA <=> Crotonoyl-CoA + H2O (R03026, EC 4.2.1.17). Catalysed by enoyl-CoA hydratase: echA8; 3-hydroxyacyl-CoA dehydrogenase / enoyl-CoA hydratase / 3-hydroxybutyryl-CoA epimerase: fadJ; 3-hydroxyacyl-CoA dehydrogenase / enoyl-CoA hydratase / 3-hydroxybutyryl-CoA epimerase / enoyl-CoA isomerase: fadB.
Step 27: (S)-3-Hydroxybutanoyl-CoA <=> Acetoacetyl-CoA. (S)-3-Hydroxybutanoyl-CoA + NAD+ <=> Acetoacetyl-CoA + NADH + H+ (R01975, EC 1.1.1.35). Catalysed by 3-hydroxyacyl-CoA dehydrogenase / enoyl-CoA hydratase / 3-hydroxybutyryl-CoA epimerase: fadJ; 3-hydroxyacyl-CoA dehydrogenase / enoyl-CoA hydratase / 3-hydroxybutyryl-CoA epimerase / enoyl-CoA isomerase: fadB.
Step 28: Acetoacetyl-CoA <=> Acetyl-CoA. 2 Acetyl-CoA <=> CoA + Acetoacetyl-CoA (R00238, EC 2.3.1.16, 2.3.1.9). Catalysed by acetyl-CoA C-acetyltransferase: thlA_2; acetyl-CoA acyltransferase: fadI_2, fadA.

## Further reactions
  (S)-3-Hydroxybutanoyl-CoA <=> (R)-3-Hydroxybutanoyl-CoA (R03276, EC 5.1.2.3). Catalysed by 3-hydroxyacyl-CoA dehydrogenase / enoyl-CoA hydratase / 3-hydroxybutyryl-CoA epimerase: fadJ; 3-hydroxyacyl-CoA dehydrogenase / enoyl-CoA hydratase / 3-hydroxybutyryl-CoA epimerase / enoyl-CoA isomerase: fadB.
  cis,cis-3,6-Dodecadienoyl-CoA <=> trans,cis-Lauro-2,6-dienoyl-CoA (R04756, EC 5.3.3.8). Catalysed by 3-hydroxyacyl-CoA dehydrogenase / enoyl-CoA hydratase / 3-hydroxybutyryl-CoA epimerase / enoyl-CoA isomerase: fadB.
  Primary alcohol <=> Aldehyde. Primary alcohol + NAD+ <=> Aldehyde + NADH + H+ (R00623, EC 1.1.1.1). Catalysed by alcohol dehydrogenase: adhB (NCTC13098_07129); S-(hydroxymethyl)glutathione dehydrogenase / alcohol dehydrogenase: frmA_2 (NCTC13098_03958); acetaldehyde dehydrogenase / alcohol dehydrogenase: adhE_1 (NCTC13098_03034); alcohol dehydrogenase, propanol-preferring: adhP_2 (NCTC13098_03798).
  Aldehyde <=> Fatty acid. Aldehyde + NAD+ + H2O <=> Fatty acid + NADH + H+ (R00631, EC 1.2.1.3). Catalysed by aldehyde dehydrogenase (NAD+): NCTC13098_01960.
  Oxidized rubredoxin => Reduced rubredoxin. 2 Reduced rubredoxin + NAD+ + H+ <=> 2 Oxidized rubredoxin + NADH (R02000, EC 1.18.1.3). Catalysed by 3-phenylpropionate/trans-cinnamate dioxygenase ferredoxin reductase component: andAa (NCTC13098_01028).

Name of this pathway: Fatty acid degradation - Klebsiella terrigena
KEGG pathway rtg00071
Class: Metabolism > Lipid metabolism

## Modules complete in this genome
  beta-Oxidation (M00087)
